# Csa02g069890 targets

Organism: Camelina sativa
Source: PlantRegMap
Method: promoter motif matches that lie in conserved elements or pass the FunTFBS conservation filter

Targets with a functional binding site (FunTFBS) (13):
Csa20g039100, Csa19g003370, Csa04g065010, Csa02g058190, Csa07g052300, Csa04g055400, Csa14g016490, Csa11g050790, Csa11g088810, Csa13g001770, Csa02g058200, Csa20g061910, Csa06g048390
